Propanoate degradation in Saccharomonospora azurea NA-128

Class: Organic acid metabolism. Proteins placed by automatic annotation (unreviewed entries).

Member: aconitate hydratase (EC 4.2.1.3). Genes: SacazDRAFT_00892 (H8GDJ4)
  citrate = D-threo-isocitrate [RHEA:10336]
Member: 3-isopropylmalate dehydratase (EC 4.2.1.33). Genes: leuC (SacazDRAFT_03745, H8GAE0)
  (2R,3S)-3-isopropylmalate = (2S)-2-isopropylmalate [RHEA:32287]
